Lysine metabolism in Comamonas badia DSM 17552
Subsystem of EMBL GEMs Comamonas badia DSM 17552, a genome-scale metabolic model of Comamonas badia DSM 17552. It holds 11 reactions and 4 genes.
The model file names no subsystems; reactions are grouped by the subsystem or pathway that their identifiers have in BiGG, VMH, KEGG or MetaCyc, so a group may be only a fragment of its pathway.

reaction | equation | compartment | EC | gene rule | PMID
AATA: 2 aminoadipate transaminase | L-Glutamate + 2 Oxoadipate ⇌ 2-Oxoglutarate + L 2 Aminoadipate | cytosol | 2.6.1.39 | - | -
DLYSOXGAT: D Lysine2 oxoglutarate aminotransferase | 2-Oxoglutarate + D-Lysine ⇌ D-Glutamate + 6-Amino-2-oxohexanoate | cytosol | - | - | -
AOXHEXCYCL: PPD2CSPp spontaneous cyclization reaction | 6-Amino-2-oxohexanoate ⇌ H2O + Delta1-Piperideine-2-carboxylate | cytosol | - | - | -
1PPDCRc: L PipecolateNADP 2 oxidoreductase | H+ + Nicotinamide adenine dinucleotide phosphate - reduced + Delta1-Piperideine-2-carboxylate → Nicotinamide adenine dinucleotide phosphate + L-Pipecolate | cytosol | 1.5.1.21 | - | -
LPCOXc: L Pipecolateoxygen 1 6 oxidoreductase | O2 + L-Pipecolate → H+ + Hydrogen peroxide + 2,3,4,5-Tetrahydropyridine-2-carboxylate | cytosol | 1.5.3.7 | - | -
AADSACYCL: AAPSAS | H+ + H2O + 2,3,4,5-Tetrahydropyridine-2-carboxylate ⇌ L 2 Aminoadipate 6 semialdehyde | cytosol | 1.2.1.31, 1.4.1.18 | - | -
AASAD3: L-aminoadipate-semialdehyde dehydrogenase (NADH) | H2O + Nicotinamide adenine dinucleotide + L 2 Aminoadipate 6 semialdehyde → 2 H+ + Nicotinamide adenine dinucleotide - reduced + L 2 Aminoadipate | cytosol | 1.2.1.31 | WP_024539294.1 | -
LYSRC: Lysine racemase | L-Lysine ⇌ D-Lysine | cytosol | 5.1.1.9 | - | -
OXOADLR: 2 Oxoadipatelipoamde 2 oxidoreductase decarboxylating and acceptor succinylating | H+ + 2 Oxoadipate + Lipoamide → CO2 + S-Glutaryldihydrolipoamide | cytosol | 1.2.4.2 | WP_024539494.1 | -
GLCOASYNT: Glutaryl CoAdihydrolipoamide S succinyltransferase | Coenzyme A + S-Glutaryldihydrolipoamide → Dihydrolipoamide + Glutaryl-CoA | cytosol | 2.3.1.61 | WP_024539495.1 | -
GLUTCOADHc: Glutaryl-CoA dehydrogenase (citosol) | Flavin adenine dinucleotide oxidized + H+ + Glutaryl-CoA → Crotonoyl-CoA + CO2 + Flavin adenine dinucleotide reduced | cytosol | 1.3.99.7 | WP_024540032.1 | -